Organism: Brassica rapa
Source: MapMan bin assignment (PLAZA 5.0)

Subgroup 1 (14):
BraA01t00783Z, BraA01t03478Z, BraA02t06917Z, BraA03t10642Z, BraA03t13364Z, BraA03t13365Z, BraA03t14718Z, BraA04t17004Z, BraA05t20850Z, BraA05t22901Z, BraA07t30616Z, BraA08t32298Z, BraA09t38934Z, BraA10t43486Z

Subgroup 2 (24):
BraA06t23310Z, BraA07t29412Z, BraA09t37178Z, BraA10t43667Z, BraA10t42637Z, BraA03t10724Z, BraA03t12978Z, BraA08t34021Z, BraA03t12019Z, BraA05t20265Z, BraA01t01765Z, BraA04t18009Z, BraA05t22920Z, BraA10t43331Z, BraA01t02333Z, BraA05t20458Z, BraA01t00171Z, BraA10t42832Z, BraA07t29431Z, BraA06t23792Z, BraA09t38584Z, BraA04t17815Z, BraA03t10962Z, BraA09t39802Z

Subgroup 3 (14):
BraA09t38414Z BraA05t20749Z BraA08t33110Z BraA02t06633Z BraA05t22245Z BraA10t44459Z BraA02t06710Z BraA02t05238Z BraA01t01481Z BraA07t31143Z BraA07t31247Z BraA07t30347Z BraA02t07654Z BraA07t31974Z

Subgroup 4 (17):
BraA01t03653Z, BraA02t05850Z, BraA02t06027Z, BraA03t10540Z, BraA03t10697Z, BraA03t12565Z, BraA03t13239Z, BraA03t13423Z, BraA05t21507Z, BraA05t22983Z, BraA06t25695Z, BraA06t26702Z, BraA07t29791Z, BraA09t36147Z, BraA09t39935Z, BraA10t43366Z, BraA10t43634Z

MapMan bin: Protein modification > phosphorylation > STE protein kinase superfamily
Identifier: 18.4.2
Parent bin: Protein modification > phosphorylation
Child terms with annotated genes: Protein modification > phosphorylation > STE protein kinase superfamily > protein kinase (MAPKK) (14); Protein modification > phosphorylation > STE protein kinase superfamily > protein kinase (MAP3K-MEKK) (24); Protein modification > phosphorylation > STE protein kinase superfamily > protein kinase (MAP4K) (14); Protein modification > phosphorylation > STE protein kinase superfamily > protein kinase (MAP3K-WNK) (17)
